Glutathione biosynthesis in Ectothiorhodospira magna

Class: Sulfur metabolism. Proteins placed by automatic annotation (unreviewed entries).

Sub-pathway: glutathione from L-cysteine and L-glutamate
Step 1 of 2: glutamate--cysteine ligase (EC 6.3.2.2). Genes: gshA (SAMN05421693_10926, A0A1H9BHE0)
  L-cysteine + L-glutamate + ATP = gamma-L-glutamyl-L-cysteine + ADP + phosphate + H(+) [RHEA:13285]
Step 2 of 2: glutathione synthase (EC 6.3.2.3). Genes: gshB (SAMN05421693_10553, A0A1H9AG97)
  gamma-L-glutamyl-L-cysteine + glycine + ATP = glutathione + ADP + phosphate + H(+) [RHEA:13557]
